DUMP biosynthesis in Legionella bozemanae

Class: Pyrimidine metabolism. Proteins placed by automatic annotation (unreviewed entries).

Sub-pathway: dUMP from dCTP (dUTP route)
Step 1 of 2: dCTP deaminase (EC 3.5.4.13). Genes: dcd (Lboz_1352, A0A0W0RTP5)
  dCTP + H2O + H(+) = dUTP + NH4(+) [RHEA:22680]
Step 2 of 2: dUTP diphosphatase (EC 3.6.1.23). Genes: dut (Lboz_0389, A0A0W0S1Q0)
  dUTP + H2O = dUMP + diphosphate + H(+) [RHEA:10248]
